# Naphthalene degradation - Mergibacter septicus
KEGG pathway msep00626
Organism: Mergibacter septicus (Prokaryotes > Bacteria > other Gammaproteobacteria > Mergibacter)
Projected from a reference pathway through KEGG orthologs, so not all of it need apply to this organism.
Only part of this genome's gene assignments is listed here.
Class: Metabolism > Xenobiotics biodegradation and metabolism

Reactions
* 1-Hydroxymethylnaphthalene => 1-Naphthaldehyde. 1-Hydroxymethylnaphthalene + NAD+ <=> 1-Naphthaldehyde + NADH + H+ (R06917, EC 1.1.1.1). Catalysed by acetaldehyde dehydrogenase / alcohol dehydrogenase: CEP49_05800.
* (2-Naphthyl)methanol => 2-Naphthaldehyde. (2-Naphthyl)methanol + NAD+ <=> 2-Naphthaldehyde + NADH + H+ (R06927, EC 1.1.1.1). Catalysed by acetaldehyde dehydrogenase / alcohol dehydrogenase: CEP49_05800.
